A KEGG organism pathway
Organism: Brevibacillus sp. 7WMA2 (Prokaryotes > Bacteria > Bacilli > Brevibacillus)
Genes are placed on KEGG's reference pathway by orthology. The organism may not use every step.

Genes
* GOP56_18160: 5-formyltetrahydrofolate cyclo-ligase [K01934; EC 6.3.3.2]
* GOP56_06825: dihydrofolate reductase [K00287; EC 1.5.1.3]
* GOP56_14795: serine hydroxymethyltransferase [K00600; EC 2.1.2.1]
* GOP56_06830: thymidylate synthase [K00560; EC 2.1.1.45]
* metH (GOP56_00455): methionine synthase [K00548; EC 2.1.1.13]

The pathway described above: Folate transport and metabolism - Brevibacillus sp. 7WMA2
KEGG pathway brw04981
Class: Organismal Systems > Digestive system
